Organism: Pseudomonas putida. Proteins placed by automatic annotation (unreviewed entries).

Sub-pathway: XMP from IMP
Step 1 of 1: IMP dehydrogenase (EC 1.1.1.205). Genes: guaB (KF715C_ch11580, A0A1L7N8F4)
  IMP + NAD(+) + H2O = XMP + NADH + H(+) [RHEA:11708]

Pathway: XMP biosynthesis via de novo pathway (purine metabolism) in Pseudomonas putida.
